NAD(+) biosynthesis in Biostraticola tofi

Class: Cofactor biosynthesis. Proteins placed by automatic annotation (unreviewed entries).

Sub-pathway: iminoaspartate from L-aspartate (oxidase route)
Step 1 of 1: L-aspartate oxidase (EC 1.4.3.16). Genes: EDC52_11318 (A0A4R3YHU1)
  L-aspartate + O2 = iminosuccinate + H2O2 [RHEA:25876]

Sub-pathway: nicotinate D-ribonucleotide from nicotinate
Step 1 of 1: nicotinate phosphoribosyltransferase (EC 6.3.4.21). Genes: pncB (EDC52_103252, A0A4R3YZT8)
  5-phospho-alpha-D-ribose 1-diphosphate + nicotinate + ATP + H2O = nicotinate beta-D-ribonucleotide + ADP + phosphate + diphosphate [RHEA:36163]

Sub-pathway: deamido-NAD(+) from nicotinate D-ribonucleotide
Step 1 of 1: nicotinate-nucleotide adenylyltransferase (EC 2.7.7.18). Genes: nadD (EDC52_10342, A0A4R3YZ97)
  nicotinate beta-D-ribonucleotide + ATP + H(+) = deamido-NAD(+) + diphosphate [RHEA:22860]

Sub-pathway: NAD(+) from deamido-NAD(+) (ammonia route)
Step 1 of 1: NAD(+) synthase (EC 6.3.1.5). Genes: nadE (EDC52_10138, A0A4R3Z3H9)
  deamido-NAD(+) + NH4(+) + ATP = AMP + diphosphate + NAD(+) + H(+) [RHEA:21188]

Sub-pathway: quinolinate from iminoaspartate
Step 1 of 1: quinolinate synthase (EC 2.5.1.72). Genes: nadA (EDC52_103111, A0A4R3YXT9)
  iminosuccinate + dihydroxyacetone phosphate = quinolinate + phosphate + 2 H2O + H(+) [RHEA:25888]

Not placed at a step:
Other members. Genes: EDC52_102511 (A0A4R3Z0Q2)
